One subsystem of EMBL GEMs Collinsella phocaeensis Marseille P3245, a genome-scale metabolic model of Collinsella phocaeensis Marseille P3245: 58 reactions and 41 genes.
The model file names no subsystems; reactions are grouped by the subsystem or pathway that their identifiers have in BiGG, VMH, KEGG or MetaCyc, so a group may be only a fragment of its pathway.

1. 2 Phosphoglycolate transport inout via proton symport
   H+ [extracellular space] + 2-Phosphoglycolate [extracellular space] ⇌ 2-Phosphoglycolate [cytosol] + H+ [cytosol]

2. 5 Methylthio D ribose transport inout via proton symport
   5-Methylthio-D-ribose [extracellular space] + H+ [extracellular space] ⇌ 5-Methylthio-D-ribose [cytosol] + H+ [cytosol]

3. 4 aminobenzoate extracellular to cytosol
   4-Aminobenzoate [extracellular space] ⇌ 4-Aminobenzoate [cytosol]

4. Acetoin transport via ABC system
   ATP [cytosol] + H2O [cytosol] + R Acetoin [extracellular space] → ADP [cytosol] + H+ [cytosol] + Phosphate [cytosol] + R Acetoin [cytosol]

5. L-arabinose transport via proton symport
   L-Arabinose [extracellular space] + H+ [extracellular space] ⇌ L-Arabinose [cytosol] + H+ [cytosol]

6. L asparagine reversible transport via proton symport
   L-Asparagine [extracellular space] + H+ [extracellular space] ⇌ L-Asparagine [cytosol] + H+ [cytosol]

7. Cadmium transport out via ABC system, EC 3.6.3.46
   ATP [cytosol] + Cadmium [cytosol] + H2O [cytosol] → ADP [cytosol] + H+ [cytosol] + Phosphate [cytosol] + Cadmium [extracellular space]
   Genes: WP_072415374.1

8. Oligo-cellulose (6) transport via ABC system
   ATP [cytosol] + H2O [cytosol] + Cellulose (n=6 repeating units) [extracellular space] → ADP [cytosol] + H+ [cytosol] + Phosphate [cytosol] + Cellulose (n=6 repeating units) [cytosol]

9. Cobalt transport via ABC system
   ATP [cytosol] + H2O [cytosol] + Co2+ [extracellular space] → ADP [cytosol] + Co2+ [cytosol] + H+ [cytosol] + Phosphate [cytosol]

10. COAt
   CoA [extracellular space] ⇌ CoA [cytosol]

11. Diacetyl transport out via proton antiport
   H+ [extracellular space] + Diacetyl [cytosol] → H+ [cytosol] + Diacetyl [extracellular space]

12. D-alanine transport via proton symport
   D-Alanine [extracellular space] + H+ [extracellular space] ⇌ D-Alanine [cytosol] + H+ [cytosol]
   Genes: WP_072415232.1

13. Dodecanoate transport via proton symport
   Dodecanoate (n-C12:0) [periplasm] + H+ [periplasm] → Dodecanoate (n-C12:0) [cytosol] + H+ [cytosol]

14. Dipeptide transport via ABC system  cgly
   ATP [cytosol] + H2O [cytosol] + Cys-Gly [extracellular space] → ADP [cytosol] + Cys-Gly [cytosol] + H+ [cytosol] + Phosphate [cytosol]

15. D-serine transport via proton symport
   H+ [extracellular space] + D-Serine [extracellular space] ⇌ H+ [cytosol] + D-Serine [cytosol]
   Genes: WP_072415232.1

16. Iron (II) transport via ABC system
   ATP [cytosol] + H2O [cytosol] + Fe2+ [extracellular space] → ADP [cytosol] + Fe2+ [cytosol] + H+ [cytosol] + Phosphate [cytosol]
   Genes: WP_072414944.1 or WP_083581625.1 or (WP_009140723.1 and WP_072414944.1)

17. D-fructose transport via PEP:Pyr PTS
   Phosphoenolpyruvate [cytosol] + D-Fructose [extracellular space] → D-Fructose 1-phosphate [cytosol] + Pyruvate [cytosol]
   Genes: WP_072415350.1 or (WP_072415350.1 and WP_072415351.1 and WP_072415352.1)

18. Galactitol transport via PEP:Pyr PTS
   Phosphoenolpyruvate [cytosol] + Galactitol [extracellular space] → Galactitol 1-phosphate [cytosol] + Pyruvate [cytosol]

19. D-glucuronate transport via proton symport, reversible
   D-Glucuronate [extracellular space] + H+ [extracellular space] ⇌ D-Glucuronate [cytosol] + H+ [cytosol]
   Genes: WP_072414346.1

20. L-glutamine transport via ABC system, EC 3.6.3.21
   ATP [cytosol] + H2O [cytosol] + L-Glutamine [extracellular space] → ADP [cytosol] + L-Glutamine [cytosol] + H+ [cytosol] + Phosphate [cytosol]
   Genes: (WP_072414887.1 and WP_072414888.1 and WP_072415875.1) or (WP_072414874.1 and WP_072414875.1 and WP_072414876.1 and WP_072415446.1)

21. L-glutamate transport via ABC system, EC 3.6.3.21
   ATP [cytosol] + H2O [cytosol] + L-Glutamate [extracellular space] → ADP [cytosol] + L-Glutamate [cytosol] + H+ [cytosol] + Phosphate [cytosol]
   Genes: WP_072415963.1 and WP_083581601.1

22. Glucan transport via ATP transporter
   ATP [cytosol] + H2O [cytosol] + Beta-1,3/1,4-glucan (Barley, n=6, Glc beta1->3,4 Glc) [extracellular space] → ADP [cytosol] + H+ [cytosol] + Phosphate [cytosol] + Beta-1,3/1,4-glucan (Barley, n=6, Glc beta1->3,4 Glc) [cytosol]

23. Glucan transport via ATP transporter
   ATP [cytosol] + H2O [cytosol] + Beta-1,3/1,4-glucan (Barley, n=4, Glc beta1->3,4 Glc) [extracellular space] → ADP [cytosol] + H+ [cytosol] + Phosphate [cytosol] + Beta-1,3/1,4-glucan (Barley, n=4, Glc beta1->3,4 Glc) [cytosol]

24. Glycerol transport via uniport (facilitated diffusion)
   Glycerol [extracellular space] → Glycerol [cytosol]
   Genes: WP_072415379.1

25. Hexadecanoate transport via proton symport
   H+ [periplasm] + Hexadecanoate (n-C16:0) [periplasm] → H+ [cytosol] + Hexadecanoate (n-C16:0) [cytosol]

26. L isoleucine reversible transport via proton symport
   H+ [extracellular space] + L-Isoleucine [extracellular space] ⇌ H+ [cytosol] + L-Isoleucine [cytosol]
   Genes: WP_083581524.1

27. L leucine reversible transport via proton symport
   H+ [extracellular space] + L-Leucine [extracellular space] ⇌ H+ [cytosol] + L-Leucine [cytosol]
   Genes: WP_083581524.1

28. Laminoribiose transport via ABC-transporter
   ATP [cytosol] + H2O [cytosol] + Laminaribiose [extracellular space] → ADP [cytosol] + H+ [cytosol] + Phosphate [cytosol] + Laminaribiose [cytosol]

29. Maltose transport via ABC system, EC 3.6.3.19
   ATP [cytosol] + H2O [cytosol] + Maltose [extracellular space] → ADP [cytosol] + H+ [cytosol] + Maltose [cytosol] + Phosphate [cytosol]

30. Maltohexaose transport via ABC system
   ATP [cytosol] + H2O [cytosol] + Maltohexaose [extracellular space] → ADP [cytosol] + H+ [cytosol] + Maltohexaose [cytosol] + Phosphate [cytosol]

31. D-mannose transport via PEP:Pyr PTS
   Phosphoenolpyruvate [cytosol] + D-Mannose [extracellular space] → D-Mannose 6-phosphate [cytosol] + Pyruvate [cytosol]
   Genes: WP_072415350.1 and WP_072415351.1 and WP_072415352.1

32. L-methionine transport via ABC system
   ATP [cytosol] + H2O [cytosol] + L-Methionine [extracellular space] → ADP [cytosol] + H+ [cytosol] + L-Methionine [cytosol] + Phosphate [cytosol]
   Genes: WP_072415767.1 and WP_072415768.1 and WP_072415769.1

33. Magnesium transport in/out via permease (no H+)
   Magnesium [extracellular space] → Magnesium [cytosol]
   Genes: WP_072414675.1 or WP_083581612.1

34. Mannitol transport via PEP:Pyr PTS
   Phosphoenolpyruvate [cytosol] + D-Mannitol [extracellular space] → D-Mannitol 1-phosphate [cytosol] + Pyruvate [cytosol]

35. Manganese transport in via proton symport
   H+ [extracellular space] + Mn2+ [extracellular space] → H+ [cytosol] + Mn2+ [cytosol]
   Genes: WP_072414674.1

36. Methanesulfonate transport via ABC system
   ATP [cytosol] + H2O [cytosol] + Methanesulfonate [extracellular space] → ADP [cytosol] + H+ [cytosol] + Methanesulfonate [cytosol] + Phosphate [cytosol]

37. O-antigen unit (O5) translocase
   H+ [periplasm] + Undecaprenyl diphosphate galactose-rhamnose-mannose-abequose-acetyl [cytosol] → H+ [cytosol] + Undecaprenyl diphosphate galactose-rhamnose-mannose-abequose-acetyl [periplasm]

38. O-antigen unit (O5) translocase
   Undecaprenyl diphosphate galactose-rhamnose-mannose-abequose-acetyl [periplasm] → Undecaprenyl diphosphate galactose-rhamnose-mannose-abequose-acetyl [extracellular space]

39. Octadecanoate transport via proton symport
   H+ [periplasm] + Octadecanoate (n-C18:0) [periplasm] → H+ [cytosol] + Octadecanoate (n-C18:0) [cytosol]

40. Octadecenoate transport via proton symport
   H+ [periplasm] + Octadecenoate (n-C18:1) [periplasm] → H+ [cytosol] + Octadecenoate (n-C18:1) [cytosol]

41. Phosphate transport via ABC system, EC 3.6.3.27
   ATP [cytosol] + H2O [cytosol] + Phosphate [extracellular space] → ADP [cytosol] + H+ [cytosol] + 2 Phosphate [cytosol]
   Genes: WP_072415318.1 or WP_083581353.1 or (WP_072415316.1 and WP_072415317.1 and WP_083581353.1 and WP_083581595.1) or (WP_072415685.1 and WP_072415686.1 and WP_072415960.1 and WP_083581709.1)

42. Riboflavin transport in via proton symport
   H+ [extracellular space] + Riboflavin [extracellular space] → H+ [cytosol] + Riboflavin [cytosol]

43. L serine reversible transport via proton symport
   H+ [extracellular space] + L-Serine [extracellular space] ⇌ H+ [cytosol] + L-Serine [cytosol]
   Genes: WP_072415232.1

44. Sulfate transport in via proton symport
   H+ [extracellular space] + Sulfate [extracellular space] → H+ [cytosol] + Sulfate [cytosol]
   Genes: WP_072415174.1

45. L tryptophan reversible transport via proton symport
   H+ [extracellular space] + L-Tryptophan [extracellular space] ⇌ H+ [cytosol] + L-Tryptophan [cytosol]

46. Tetradecanoate transport via proton symport
   H+ [periplasm] + Tetradecanoate (n-C14:0) [periplasm] → H+ [cytosol] + Tetradecanoate (n-C14:0) [cytosol]

47. Uracil transport in via proton symport
   H+ [extracellular space] + Uracil [extracellular space] → H+ [cytosol] + Uracil [cytosol]
   Genes: WP_072415372.1

48. L valine reversible transport via proton symport
   H+ [extracellular space] + L-Valine [extracellular space] ⇌ H+ [cytosol] + L-Valine [cytosol]
   Genes: WP_083581524.1

49. Xylotriose ABC transport
   ATP [cytosol] + H2O [cytosol] + Xylotriose [extracellular space] → ADP [cytosol] + H+ [cytosol] + Phosphate [cytosol] + Xylotriose [cytosol]

50. Oligo-xylan ABC transport
   ATP [cytosol] + H2O [cytosol] + Xylan (4 backbone units, 1 glcur side chain) [extracellular space] → ADP [cytosol] + H+ [cytosol] + Phosphate [cytosol] + Xylan (4 backbone units, 1 glcur side chain) [cytosol]

51. Xylobiose ABC transport
   ATP [cytosol] + H2O [cytosol] + Xylobiose [extracellular space] → ADP [cytosol] + H+ [cytosol] + Phosphate [cytosol] + Xylobiose [cytosol]

52. Zinc transport via ABC system, EC 3.6.3.5
   ATP [cytosol] + H2O [cytosol] + Zinc [extracellular space] → ADP [cytosol] + H+ [cytosol] + Phosphate [cytosol] + Zinc [cytosol]

53. Calcium efflux  via ABC system, EC 3.6.3, 3.6.3.8
   ATP [cytosol] + Calcium [cytosol] + H2O [cytosol] → ADP [cytosol] + H+ [cytosol] + Phosphate [cytosol] + Calcium [extracellular space]
   Genes: WP_072414559.1

54. Citrate transport in via Ca complex
   Calcium [extracellular space] + Citrate [extracellular space] + H+ [extracellular space] → Calcium [cytosol] + Citrate [cytosol] + H+ [cytosol]
   Genes: WP_072414883.1

55. Copper transport via ABC system, EC 3.6.3.4
   ATP [cytosol] + H2O [cytosol] + Cu2+ [extracellular space] → ADP [cytosol] + Cu2+ [cytosol] + H+ [cytosol] + Phosphate [cytosol]

56. Copper export via ATPase, EC 3.6.3.4
   ATP [cytosol] + Cu2+ [cytosol] + H2O [cytosol] → ADP [cytosol] + H+ [cytosol] + Phosphate [cytosol] + Cu2+ [extracellular space]
   Genes: WP_072415088.1

57. Formate transport in via proton symport
   Formate [extracellular space] + H+ [extracellular space] → Formate [cytosol] + H+ [cytosol]
   Genes: WP_072415252.1

58. Formate transport via diffusion
   Formate [cytosol] → Formate [extracellular space]
   Genes: WP_072415252.1

Subsystem: Transport